Coenzyme A biosynthesis in Chryseolinea soli

Class: Cofactor biosynthesis. Proteins placed by automatic annotation (unreviewed entries).

Sub-pathway: CoA from (R)-pantothenate
Step 1 of 5: pantothenate kinase (EC 2.7.1.33). Genes: coaX (D4L85_11585, A0A385SIV6), coaX (D4L85_21995, A0A385SSW8)
  (R)-pantothenate + ATP = (R)-4'-phosphopantothenate + ADP + H(+) [RHEA:16373]
Step 3 of 5: phosphopantothenoylcysteine decarboxylase (EC 4.1.1.36); phosphopantothenate--cysteine ligase (CTP) (EC 6.3.2.5). Genes: coaBC (D4L85_16605, A0A385SMM3)
  N-[(R)-4-phosphopantothenoyl]-L-cysteine + H(+) = (R)-4'-phosphopantetheine + CO2 [RHEA:16793]
  (R)-4'-phosphopantothenate + L-cysteine + CTP = N-[(R)-4-phosphopantothenoyl]-L-cysteine + CMP + diphosphate + H(+) [RHEA:19397]
Step 4 of 5: pantetheine-phosphate adenylyltransferase (EC 2.7.7.3). Genes: coaD (D4L85_17495, A0A385SP03)
  (R)-4'-phosphopantetheine + ATP + H(+) = 3'-dephospho-CoA + diphosphate [RHEA:19801]
Step 5 of 5: dephospho-CoA kinase (EC 2.7.1.24). Genes: coaE (D4L85_09565, A0A385SHX4)
  3'-dephospho-CoA + ATP = ADP + CoA + H(+) [RHEA:18245]
